# Apoptosis - fly - Trachypithecus francoisi (Francois's langur)
KEGG pathway tfn04214
Organism: Trachypithecus francoisi (Francois's langur) (Eukaryotes > Animals > Mammals > Primates)
Projected from a reference pathway through KEGG orthologs, so not all of it need apply to this organism.
Class: Cellular Processes > Cell growth and death

Apoptosis, or programmed cell death, is a critical factor in homeostasis in all multicellular organisms, playing a crucial role in removing excess unwanted cells without stimulation of an immune response. Caspases are the central components of the apoptotic response. In Drosophila, Dark promotes activation of the initiator caspase Dronc. Drosophila inhibitor of apoptosis protein 1 (DIAP1) inhibits Dronc and the effector caspases Drice and Dcp-1. RHG family proteins such as Rpr, Hid, Grim, Sickle, and Jafrac-2 promote cell death, in part by disrupting DIAP1's ability to inhibit caspase activity. Proapoptotic proteins such as caspases and RHG proteins are regulated through multiple pathways. The Drosophila steroid hormone ecdysone mediates cell death by controling the up-regulation of a number of proapoptotic genes. Cytotoxic stress such as DNA damage can activate P53, which in turn induces the expression of RHG genes. Eiger can initiate cell death through an IAP-sensitive cell death pathway via JNK signaling. Hid, a member of the RHG family, is negatively regulated by the epidermal growth factor (EGF) receptor-dependent survival signaling and positively regulated by the tumor suppressors Hippo, Salvador, and Warts.

Interactions and regulation (reference wiring, genes placed by orthology):
* ELF4/ELF2/ELF1 induces expression of CASP7.
* PRDX4/PRDX2 inhibits XIAP.
* XIAP inhibits CASP7 and TRAF4/117066115 [TRAF4].
* CASP7 inhibits 117074102 [EGD1]/117079275 [EGD1]/117095637 [EGD1], LMNB1/LMNB2, EIF5/117078373 [EIF5] and PARP1.
* TRAF4/117066115 [TRAF4] activates MAP3K5.
* MAP3K5 indirectly activates MAPK9/MAPK8/MAPK10.
* MAPK9/MAPK8/MAPK10 activates JUN by phosphorylation.
* JUN induces expression of DUSP10.
* DUSP10 inhibits MAPK9/MAPK8/MAPK10.
* EIF2AK3 activates ATF4.
* ATF4 inhibits and represses expression of XIAP.
* HTRA2 inhibits XIAP.
* CASP8 activates CASP7.
* BRAF activates MAPK3/MAPK1.
* The complex of STK3 + SAV1 + LATS2/LATS1 inhibits and represses expression of XIAP.
* ATM activates TP63.
* ATR activates TP63.
* TRAF6 activates the complex of TAB2 + MAP3K7.
* MAP3K7 activates MAP2K7 by phosphorylation.
* MAP2K7 activates MAPK9/MAPK8/MAPK10 by phosphorylation.

Genes:
* 117074102: transcription factor BTF3-like [K01527]
* 117079275: transcription factor BTF3-like [K01527]
* 117095637: transcription factor BTF3-like [K01527]
* APAF1 (117089565): apoptotic protease-activating factor 1 isoform X1 [K02084]
* BOK (117094267): Bcl-2-related ovarian killer protein [K02561]
* TRAF6 (117080232): TNF receptor-associated factor 6 [K03175; EC 2.3.2.27]
* EIF5 (117071325): translation initiation factor 5 [K03262]
* 117078373: translation initiation factor 5 [K03262]
* PRDX4 (117074174): peroxiredoxin-4 isoform X1 [K03386; EC 1.11.1.24]
* PRDX2 (117076678): peroxiredoxin-2 [K03386; EC 1.11.1.24]
* EGFR (117073506): epidermal growth factor receptor isoform X1 [K04361; EC 2.7.10.1]
* BRAF (117072297): serine/threonine-protein kinase B-raf isoform X1 [K04365; EC 2.7.11.1]
* MAPK3 (117087606): mitogen-activated protein kinase 3 isoform X1 [K04371; EC 2.7.11.24]
* MAPK1 (117096627): mitogen-activated protein kinase 1 [K04371; EC 2.7.11.24]
* ATF4 (117096463): cyclic AMP-dependent transcription factor ATF-4 [K04374]
* CASP7 (117066706): caspase-7 isoform X1 [K04397; EC 3.4.22.60]
* CASP8 (117094661): caspase-8 isoform X1 [K04398; EC 3.4.22.61]
* TAB2 (117097302): TGF-beta-activated kinase 1 and MAP3K7-binding protein 2 isoform X1 [K04404]
* STK3 (117078829): serine/threonine-protein kinase 3 [K04412]
* MAP3K5 (117097478): mitogen-activated protein kinase kinase kinase 5 isoform X1 [K04426; EC 2.7.11.25]
* MAP3K7 (117097099): mitogen-activated protein kinase kinase kinase 7 isoform X1 [K04427; EC 2.7.11.25]
* MAP2K7 (117074239): dual specificity mitogen-activated protein kinase kinase 7 isoform X1 [K04431; EC 2.7.12.2]
* MAPK9 (117065429): mitogen-activated protein kinase 9 isoform X1 [K04440; EC 2.7.11.24]
* MAPK8 (117082864): mitogen-activated protein kinase 8 isoform X1 [K04440; EC 2.7.11.24]
* MAPK10 (117085362): mitogen-activated protein kinase 10 isoform X1 [K04440; EC 2.7.11.24]
* JUN (117091985): transcription factor AP-1 [K04448]
* XIAP (117077500): LOW QUALITY PROTEIN: E3 ubiquitin-protein ligase XIAP [K04725; EC 2.3.2.27]
* AIFM1 (117077864): apoptosis-inducing factor 1 [K04727; EC 1.-.-.-]
* ATM (117081112): serine-protein kinase ATM isoform X1 [K04728; EC 2.7.11.1]
* TSPO2 (117087179): translocator protein 2 [K05770]
* TSPO (117096361): translocator protein [K05770]
* MFN2 (117093304): mitofusin-2 isoform X1 [K06030; EC 3.6.5.-]
* ATR (117084087): serine/threonine-protein kinase ATR isoform X1 [K06640; EC 2.7.11.1]
* LMNB1 (117065942): lamin B [K07611]
* LMNB2 (117076410): lamin B [K07611]
* RHOT1 (117067548): mitochondrial Rho GTPase 1 isoform X1 [K07870; EC 3.6.5.-]
* HTRA2 (117062068): serine protease HTRA2, mitochondrial isoform X1 [K08669; EC 3.4.21.108]
* 117072525: cytochrome c [K08738]
* 117072825: cytochrome c [K08738]
* 117078921: cytochrome c [K08738]
* 117078953: cytochrome c [K08738]
* 117079868: cytochrome c [K08738]
* 117080718: cytochrome c [K08738]
* 117081557: cytochrome c [K08738]
* 117083033: cytochrome c [K08738]
* 117093380: cytochrome c [K08738]
* 117096842: cytochrome c [K08738]
* 117097957: cytochrome c [K08738]
* 117098492: cytochrome c [K08738]
* LATS2 (117063321): serine/threonine-protein kinase LATS2 isoform X1 [K08791; EC 2.7.11.1]
* LATS1 (117097294): serine/threonine-protein kinase LATS1 isoform X1 [K08791; EC 2.7.11.1]
* EIF2AK3 (117062173): eukaryotic translation initiation factor 2-alpha kinase 3 isoform X1 [K08860; EC 2.7.11.1]
* ELF4 (117077862): E74-like factor 1/2/4 [K09428]
* ELF2 (117085921): E74-like factor 1/2/4 [K09428]
* ELF1 (117096922): E74-like factor 1/2/4 [K09428]
* 117066115: TNF receptor-associated factor 4-like [K09848]
* TRAF4 (117066440): TNF receptor-associated factor 4 [K09848]
* TP63 (117084374): tumor protein p63 [K10149]
* BIRC6 (117062495): baculoviral IAP repeat-containing protein 6 isoform X1 [K10586; EC 2.3.2.23]
* SAV1 (117069664): scaffold protein salvador [K16686]
* DNM1L (117090307): dynamin-1-like protein isoform X1 [K17065; EC 3.6.5.5]
* DUSP10 (117074406): dual specificity protein phosphatase 10 [K20216; EC 3.1.3.16, 3.1.3.48]
* PARP1 (117076684): poly [ADP-ribose] polymerase 1 [K24070; EC 2.4.2.30]
